Organism: Acetobacteroides hydrogenigenes. Proteins placed by automatic annotation (unreviewed entries).

Sub-pathway: glycine from L-threonine
Step 2 of 2: glycine C-acetyltransferase (EC 2.3.1.29). Genes: kbl (CLV25_10969, A0A4V2RP74)
  glycine + acetyl-CoA = (2S)-2-amino-3-oxobutanoate + CoA [RHEA:20736]

Pathway: L-threonine degradation via oxydo-reductase pathway (amino-acid degradation) in Acetobacteroides hydrogenigenes.
